Carotenoid biosynthesis in Nocardia huaxiensis
Subsystem of 2755382.3 (emmamglass/ProbioticsAndWomensHealth), a genome-scale metabolic model of Nocardia huaxiensis. It holds 14 reactions and 7 genes.
The model file names no subsystems; reactions are grouped by the subsystem or pathway that their identifiers have in BiGG, VMH, KEGG or MetaCyc, so a group may be only a fragment of its pathway.
Gene identifiers with a prefix, such as nsr:NS506_04292, appear to be sequence matches in KEGG and can belong to other species.

reaction | equation | compartment | EC | gene rule | PMID
RXN1F-148 | delta-Carotene -> alpha-Carotene | cytosol | 5.5.1.-, 5.5.1.19 | nsr:NS506_04292 or nod:FOH10_27095 | -
Lycopene Beta-Cyclase | Lycopene -> gamma-Carotene | cytosol | 5.5.1.19 | nsr:NS506_04292 or nod:FOH10_27095 or plat:C6W10_26345 | -
RXN-8038 | Neurosporene -> beta-Zeacarotene | cytosol | 5.5.1.-, 5.5.1.19 | nsr:NS506_04292 or nod:FOH10_27095 | -
Carotenoid Beta-End Group Lyase (Decyclizing) | beta-Zeacarotene -> 7,8-Dihydro-beta-carotene | cytosol | 5.5.1.19 | nsr:NS506_04292 or nod:FOH10_27095 | -
Prephytoene-Diphosphate Synthase | 2 Geranylgeranyl diphosphate -> PPi + H+ + Prephytoene diphosphate | cytosol | 2.5.1.32, 2.5.1.99 | nsr:NS506_03333 or sct:SCAT_p0891 | -
Prephytoene-Diphosphate Synthase | Prephytoene diphosphate <-> 15-cis-Phytoene + PPi + H+ | cytosol | 2.5.1.32 | nsr:NS506_03333 or sct:SCAT_p0891 | -
15-cis-phytoene:plastoquinone oxidoreductase | 15-cis-Phytoene + Plastoquinone <-> (15Z,9'Z)-di-cis-phytofluene + Plastoquinol | cytosol | 1.3.5.5 | nsr:NS506_00946 | -
15,9'-dicis-phytofluene:plastoquinone oxidoreductase | Plastoquinone + (15Z,9'Z)-di-cis-phytofluene <-> Plastoquinol + (6E,10Z,12E,14E,16Z,18E,20E,22Z,26E)-2,6,10,14,19,23,27,31-octamethyldotriaconta-2,6,10,12,14,16,18,20,22,26,30-undecaene | cytosol | 1.3.5.5 | nsr:NS506_00946 | -
PSase | Prephytoene diphosphate <-> Phytoene + PPi + H+ | cytosol | 2.5.1.32 | nsr:NS506_03333 or sct:SCAT_p0891 | -
S-Adenosyl-L-Methionine:Demethylspheroidene O-Methyltransferase | 3,4-Dehydrorhodopin + S-Adenosyl-L-methionine <-> Anhydrorhodovibrin + S-Adenosyl-homocysteine + H+ | cytosol | 2.1.1.-, 2.1.1.210 | tsy:THSYN_31020 | -
S-Adenosyl-L-Methionine:Demethylspheroidene O-Methyltransferase | Hydroxyspirilloxanthin + S-Adenosyl-L-methionine <-> Spirilloxanthin + S-Adenosyl-homocysteine + H+ | cytosol | 2.1.1.-, 2.1.1.210 | tsy:THSYN_31020 | -
S-Adenosyl-L-Methionine:Demethylspheroidene O-Methyltransferase | Rhodopin + S-Adenosyl-L-methionine <-> 3,4-Dihydroanhydrorhodovibrin + S-Adenosyl-homocysteine + H+ | cytosol | 2.1.1.210 | tsy:THSYN_31020 | -
S-Adenosyl-L-Methionine:Demethylspheroidene O-Methyltransferase | 3',4'-Dihydrorhodovibrin + S-Adenosyl-L-methionine <-> 3,4,3',4'-Tetrahydrospirilloxanthin + S-Adenosyl-homocysteine + H+ | cytosol | 2.1.1.210 | tsy:THSYN_31020 | -
S-Adenosyl-L-Methionine:Demethylspheroidene O-Methyltransferase | Demethylspheroidene + S-Adenosyl-L-methionine <-> Spheroidene + S-Adenosyl-homocysteine + H+ | cytosol | 2.1.1.210 | tsy:THSYN_31020 | -